# Protein modification > glycosylation > O-linked glycosylation > serine/threonine O-linked glycosylation

Organism: Musa acuminata
Source: MapMan bin assignment (PLAZA 5.0)

Protein modification > glycosylation > O-linked glycosylation > serine/threonine O-linked glycosylation > O-fucosyltransferase (SPY) (1):
Ma03_g23730

Protein modification > glycosylation > O-linked glycosylation > serine/threonine O-linked glycosylation > N-acetylglucosamine transferase (SEC) (2):
Ma01_g10370 Ma03_g17640

Protein modification > glycosylation > O-linked glycosylation > serine/threonine O-linked glycosylation > O-fucosyltransferase (OFT1) (1):
Ma02_g03340

Identifier: 18.1.2.2
Parent bin: Protein modification > glycosylation > O-linked glycosylation
Child terms with annotated genes: Protein modification > glycosylation > O-linked glycosylation > serine/threonine O-linked glycosylation > O-fucosyltransferase (SPY) (1); Protein modification > glycosylation > O-linked glycosylation > serine/threonine O-linked glycosylation > N-acetylglucosamine transferase (SEC) (2); Protein modification > glycosylation > O-linked glycosylation > serine/threonine O-linked glycosylation > O-fucosyltransferase (OFT1) (1)
